Organism: Weissella muntiaci. Proteins placed by automatic annotation (unreviewed entries).

Sub-pathway: 2-dehydro-3-deoxy-D-gluconate from pectin
Step 4 of 5: 5-dehydro-4-deoxy-D-glucuronate isomerase (EC 5.3.1.17). Genes: kduI (ESZ50_07520, A0A6C2C644)
  5-dehydro-4-deoxy-D-glucuronate = 3-deoxy-D-glycero-2,5-hexodiulosonate [RHEA:23896]

Pathway: pectin degradation (glycan metabolism) in Weissella muntiaci.
